Transport, Outer Membrane Porin in Yangia pacifica DSM 26894
Subsystem of EMBL GEMs Yangia pacifica DSM 26894, a genome-scale metabolic model of Yangia pacifica DSM 26894. It holds 85 reactions and 6 genes.
The model file names no subsystems; reactions are grouped by the subsystem or pathway that their identifiers have in BiGG, VMH, KEGG or MetaCyc, so a group may be only a fragment of its pathway.

1. 23cAMP transport via diffusion (extracellular to periplasm)
   2',3'-Cyclic AMP [extracellular space] <-> 2',3'-Cyclic AMP [periplasm]

2. 23cCMP transport via diffusion (extracellular to periplasm)
   2',3'-Cyclic CMP [extracellular space] <-> 2',3'-Cyclic CMP [periplasm]

3. 23cGMP transport via diffusion (extracellular to periplasm)
   2',3'-Cyclic GMP [extracellular space] <-> 2',3'-Cyclic GMP [periplasm]

4. 23cUMP transport via diffusion (extracellular to periplasm)
   2',3'-Cyclic UMP [extracellular space] <-> 2',3'-Cyclic UMP [periplasm]

5. 3 hydroxyphenylacetic acid transport via diffusion extracellular to periplasm
   3 Hydroxyphenylacetic acid [extracellular space] <-> 3 Hydroxyphenylacetic acid [periplasm]
   Genes: WP_092420018.1

6. Acetate transport via diffusion (extracellular to periplasm)
   Acetate [extracellular space] <-> Acetate [periplasm]
   Genes: WP_092425099.1 or WP_092427912.1

7. GlcNAc-anhMurNAc transport via diffusion (extracellular to periplasm)
   N-Acetyl-D-glucosamine(anhydrous)N-Acetylmuramic acid [extracellular space] <-> N-Acetyl-D-glucosamine(anhydrous)N-Acetylmuramic acid [periplasm]

8. L-asparagine transport via diffusion (extracellular to periplasm)
   L-Asparagine [extracellular space] <-> L-Asparagine [periplasm]

9. Arsenite transport via diffusion (extracellular to periplasm)
   Arsenite [extracellular space] <-> Arsenite [periplasm]

10. Butanesulfonate transport via diffusion (extracellular to periplasm)
   Butanesulfonate [extracellular space] <-> Butanesulfonate [periplasm]
   Genes: WP_092425099.1 or WP_092427912.1

11. Butyrate transport via diffusion (extracellular to periplasm)
   Butyrate (n-C4:0) [extracellular space] <-> Butyrate (n-C4:0) [periplasm]
   Genes: WP_092425099.1 or WP_092427912.1

12. Calcium (Ca+2) transport via diffusion (extracellular to periplasm), EC 3.6.3.8
   Calcium [extracellular space] <-> Calcium [periplasm]
   Genes: WP_092425099.1 or WP_092427912.1

13. Cadmium (Cd+2) transport via diffusion (extracellular to periplasm)
   Cadmium [extracellular space] <-> Cadmium [periplasm]
   Genes: WP_092425099.1 or WP_092427912.1

14. L-Cysteinylglycine transport via diffusion (extracellular to periplasm)
   Cys-Gly [extracellular space] <-> Cys-Gly [periplasm]

15. Choline transport via diffusion (extracellular to periplasm)
   Choline [extracellular space] <-> Choline [periplasm]

16. Citrate transport via diffusion (extracellular to periplasm)
   Citrate [extracellular space] <-> Citrate [periplasm]

17. Chloride (Cl-1) transport via diffusion (extracellular to periplasm)
   Chloride [extracellular space] <-> Chloride [periplasm]
   Genes: WP_092425099.1 or WP_092427912.1

18. CO2 transport via diffusion (extracellular to periplasm)
   CO2 [extracellular space] <-> CO2 [periplasm]
   Genes: WP_092425099.1 or WP_092427912.1

19. Cobalt (Co+2) transport via diffusion (extracellular to periplasm)
   Co2+ [extracellular space] <-> Co2+ [periplasm]
   Genes: WP_092425099.1 or WP_092427912.1

20. Copper (Cu+2) transport via diffusion (extracellular to periplasm)
   Cu2+ [extracellular space] <-> Cu2+ [periplasm]
   Genes: WP_092425099.1 or WP_092427912.1

21. Copper (Cu+1) transport via diffusion (extracellular to periplasm)
   Cu+ [extracellular space] <-> Cu+ [periplasm]
   Genes: WP_092425099.1 or WP_092427912.1

22. D-Alanine transport via diffusion (extracellular to periplasm)
   D-Alanine [extracellular space] <-> D-Alanine [periplasm]

23. D-arabinose transport via diffusion (extracellular to periplasm)
   D Arabinose [extracellular space] <-> D Arabinose [periplasm]
   Genes: WP_092420018.1

24. Decanoate transport via diffusion (extracellular to periplasm)
   Decanoate (n-C10:0) [extracellular space] <-> Decanoate (n-C10:0) [periplasm]

25. Ethanesulfonate transport via diffusion (extracellular to periplasm)
   Ethanesulfonate [extracellular space] <-> Ethanesulfonate [periplasm]
   Genes: WP_092425099.1 or WP_092427912.1

26. Ethanol transport via diffusion (extracellular to periplasm)
   Ethanol [extracellular space] <-> Ethanol [periplasm]
   Genes: WP_092425099.1 or WP_092427912.1

27. Iron (II) transport via diffusion (extracellular to periplasm)
   Fe2+ [extracellular space] <-> Fe2+ [periplasm]
   Genes: WP_092425099.1 or WP_092427912.1

28. Iron (III) transport via diffusion (extracellular to periplasm)
   Fe3+ [extracellular space] <-> Fe3+ [periplasm]
   Genes: WP_092425099.1 or WP_092427912.1

29. Formate transport via diffusion (extracellular to periplasm)
   Formate [extracellular space] <-> Formate [periplasm]
   Genes: WP_092425099.1 or WP_092427912.1

30. Glycero-3-phosphocholine transport via diffusion (extracellular to periplasm)
   Sn-Glycero-3-phosphocholine [extracellular space] <-> Sn-Glycero-3-phosphocholine [periplasm]

31. Glycero-3-phospho-1-inositol transport via diffusion (extracellular to periplasm)
   Sn-Glycero-3-phospho-1-inositol [extracellular space] <-> Sn-Glycero-3-phospho-1-inositol [periplasm]

32. Glycerophosphserine transport via diffusion (extracellular to periplasm)
   Glycerophosphoserine [extracellular space] <-> Glycerophosphoserine [periplasm]

33. L-galactonate transport via diffusion (extracellular to periplasm)
   L-Galactonate [extracellular space] <-> L-Galactonate [periplasm]

34. Glucose transport via diffusion (extracellular to periplasm)
   D-Glucose [extracellular space] <-> D-Glucose [periplasm]

35. D-glucuronat transport via diffusion (extracellular to periplasm)
   D-Glucuronate [extracellular space] <-> D-Glucuronate [periplasm]
   Genes: WP_092425099.1 or WP_092427912.1

36. L-glutamine transport via diffusion (extracellular to periplasm)
   L-Glutamine [extracellular space] <-> L-Glutamine [periplasm]

37. Glycine betaine transport via diffusion (extracellular to periplasm)
   Glycine betaine [extracellular space] <-> Glycine betaine [periplasm]

38. Glycerol-2-phosphate transport via diffusion (extracellular to periplasm)
   Glycerol 2-phosphate [extracellular space] <-> Glycerol 2-phosphate [periplasm]

39. Glycerol transport via diffusion (extracellular to periplasm)
   Glycerol [extracellular space] <-> Glycerol [periplasm]
   Genes: WP_092425099.1 or WP_092427912.1

40. H2O transport via diffusion (extracellular to periplasm)
   H2O [extracellular space] <-> H2O [periplasm]
   Genes: WP_092419370.1 or WP_092423526.1 or WP_092424873.1 or WP_092425099.1 or WP_092427912.1 (can also be spontaneous)

41. Hydrogen transport via diffusion (extracellular to periplasm)
   H2 [extracellular space] <-> H2 [periplasm]
   Genes: WP_092425099.1 or WP_092427912.1

42. Mercury (Hg+2) transport via diffusion (extracellular to periplasm)
   Hg2+ [extracellular space] <-> Hg2+ [periplasm]

43. L-histidine transport via diffusion (extracellular to periplasm)
   L-Histidine [extracellular space] <-> L-Histidine [periplasm]

44. Proton transport via diffusion (extracellular to periplasm)
   H+ [extracellular space] <-> H+ [periplasm]
   Genes: WP_092425099.1 or WP_092427912.1

45. Hexanoate transport via diffusion (extracellular to periplasm)
   Hexanoate (n-C6:0) [extracellular space] <-> Hexanoate (n-C6:0) [periplasm]

46. Hypoxanthine transport via diffusion (extracellular to periplasm)
   Hypoxanthine [extracellular space] <-> Hypoxanthine [periplasm]
   Genes: WP_092425099.1 or WP_092427912.1

47. L-isoleucine transport via diffusion (extracellular to periplasm)
   L-Isoleucine [extracellular space] <-> L-Isoleucine [periplasm]
   Genes: WP_092425099.1 or WP_092427912.1

48. Isethionate transport via diffusion (extracellular to periplasm)
   Isethionic acid [extracellular space] <-> Isethionic acid [periplasm]
   Genes: WP_092425099.1 or WP_092427912.1

49. Potassium transport via diffusion (extracellular to periplasm)
   Potassium [extracellular space] <-> Potassium [periplasm]
   Genes: WP_092425099.1 or WP_092427912.1

50. L-leucine transport via diffusion (extracellular to periplasm)
   L-Leucine [extracellular space] <-> L-Leucine [periplasm]
   Genes: WP_092425099.1 or WP_092427912.1

51. L-lysine transport via diffusion (extracellular to periplasm)
   L-Lysine [extracellular space] <-> L-Lysine [periplasm]
   Genes: WP_092425099.1 or WP_092427912.1

52. Methanol transport via diffusion (extracellular to periplasm)
   Methanol [extracellular space] <-> Methanol [periplasm]
   Genes: WP_092425099.1 or WP_092427912.1

53. Magnesium (Mg+2) transport via diffusion (extracellular to periplasm)
   Magnesium [extracellular space] <-> Magnesium [periplasm]
   Genes: WP_092425099.1 or WP_092427912.1

54. Manganese (Mn+2) transport via diffusion (extracellular to periplasm)
   Mn2+ [extracellular space] <-> Mn2+ [periplasm]
   Genes: WP_092425099.1 or WP_092427912.1

55. Molybdate transport via diffusion (extracellular to periplasm)
   Molybdate [extracellular space] <-> Molybdate [periplasm]
   Genes: WP_092425099.1 or WP_092427912.1

56. Methanesulfonate transport via diffusion (extracellular to periplasm)
   Methanesulfonate [extracellular space] <-> Methanesulfonate [periplasm]
   Genes: WP_092425099.1 or WP_092427912.1

57. Sodium transport via diffusion (extracellular to periplasm)
   Sodium [extracellular space] <-> Sodium [periplasm]
   Genes: WP_092425099.1 or WP_092427912.1

58. Ammonia transport via diffusion (extracellular to periplasm)
   Ammonium [extracellular space] <-> Ammonium [periplasm]
   Genes: WP_092425099.1 or WP_092427912.1 (can also be spontaneous)

59. Nickel transport via diffusion (extracellular to periplasm)
   Nickel [extracellular space] <-> Nickel [periplasm]
   Genes: WP_092425099.1 or WP_092427912.1

60. Nitrite transport via diffusion (extracellular to periplasm)
   Nitrite [extracellular space] <-> Nitrite [periplasm]
   Genes: WP_092425099.1 or WP_092427912.1

61. Nitrate transport via diffusion (extracellular to periplasm)
   Nitrate [extracellular space] <-> Nitrate [periplasm]
   Genes: WP_092425099.1 or WP_092427912.1

62. Octanoate transport via diffusion (extracellular to periplasm)
   Octanoate (n-C8:0) [extracellular space] <-> Octanoate (n-C8:0) [periplasm]

63. Ornithine transport via diffusion (extracellular to periplasm)
   Ornithine [extracellular space] <-> Ornithine [periplasm]

64. Phosphate transport via diffusion (extracellular to periplasm)
   Phosphate [extracellular space] <-> Phosphate [periplasm]
   Genes: WP_092425099.1 or WP_092427912.1

65. Propionate transport via diffusion
   Propionate (n-C3:0) [extracellular space] <-> Propionate (n-C3:0) [periplasm]
   Genes: WP_092425099.1 or WP_092427912.1

66. L-Prolinylglycine transport via diffusion (extracellular to periplasm)
   L-Prolinylglycine [extracellular space] <-> L-Prolinylglycine [periplasm]

67. L-proline transport via diffusion (extracellular to periplasm)
   L-Proline [extracellular space] <-> L-Proline [periplasm]

68. Psicoselysine transporter via diffusion (extracellular)
   Psicoselysine [extracellular space] <-> Psicoselysine [periplasm]

69. Putrescine transport via diffusion (extracellular to periplasm)
   Putrescine [extracellular space] <-> Putrescine [periplasm]

70. Pyruvate transport via diffusion (extracellular to periplasm)
   Pyruvate [extracellular space] <-> Pyruvate [periplasm]
   Genes: WP_092425099.1 or WP_092427912.1

71. Ribose transport via diffusion (extracellular to periplasm)
   D-Ribose [extracellular space] <-> D-Ribose [periplasm]

72. L-serine transport via diffusion (extracellular to periplasm)
   L-Serine [extracellular space] <-> L-Serine [periplasm]

73. Shikimate transport via diffusion (extracellular to periplasm)
   Shikimate [extracellular space] <-> Shikimate [periplasm]

74. Sulfate transport via diffusion (extracellular to periplasm)
   Sulfate [extracellular space] <-> Sulfate [periplasm]
   Genes: WP_092425099.1 or WP_092427912.1

75. Succinate transport via diffusion (extracellular to periplasm)
   Succinate [extracellular space] <-> Succinate [periplasm]

76. Sucrose transport transport via diffusion (extracellular to periplasm)
   Sucrose [extracellular space] <-> Sucrose [periplasm]

77. Sulfoaceate transport via diffusion (extracellular to periplasm)
   Sulfoacetate [extracellular space] <-> Sulfoacetate [periplasm]
   Genes: WP_092425099.1 or WP_092427912.1

78. Taurine transport via diffusion (extracellular to periplasm)
   Taurine [extracellular space] <-> Taurine [periplasm]
   Genes: WP_092425099.1 or WP_092427912.1

79. L-threonine transport via diffusion (extracellular to periplasm)
   L-Threonine [extracellular space] <-> L-Threonine [periplasm]

80. Uracil transport via diffusion (extracellular to periplasm)
   Uracil [extracellular space] <-> Uracil [periplasm]

81. Urea transport via diffusion (extracellular to periplasm)
   Urea [extracellular space] <-> Urea [periplasm]

82. L-valine transport via diffusion (extracellular to periplasm)
   L-Valine [extracellular space] <-> L-Valine [periplasm]
   Genes: WP_092425099.1 or WP_092427912.1

83. D-xylose transport via diffusion (extracellular to periplasm)
   D-Xylose [extracellular space] <-> D-Xylose [periplasm]

84. L-xylulose transport via diffusion (extracellular to periplasm)
   L-Xylulose [extracellular space] <-> L-Xylulose [periplasm]

85. Zinc (Zn+2) transport via diffusion (extracellular to periplasm)
   Zinc [extracellular space] <-> Zinc [periplasm]
   Genes: WP_092425099.1 or WP_092427912.1